Organism: Marchantia polymorpha
Source: MapMan bin assignment (PLAZA 5.0)

Genes assigned to this bin (1):
- Mapoly0015s0091

MapMan bin: Cellular respiration > oxidative phosphorylation > cytochrome c reductase complex > Rieske iron-sulphur component UCR1
Identifier: 2.4.3.4
Parent bin: Cellular respiration > oxidative phosphorylation > cytochrome c reductase complex
